A KEGG organism pathway
Organism: Comamonas flocculans (Prokaryotes > Bacteria > Betaproteobacteria > Comamonas)
The steps and any description are KEGG's general ones. This genome's genes are matched to them by orthology.

## Reactions
* L-Tyrosine <=> 3-(4-Hydroxyphenyl)pyruvate. L-Tyrosine + 2-Oxoglutarate <=> 3-(4-Hydroxyphenyl)pyruvate + L-Glutamate (R00734, EC 2.6.1.57, 2.6.1.9). Catalysed by histidinol-phosphate aminotransferase: FOZ74_11550, FOZ74_13835; aromatic-amino-acid transaminase: FOZ74_00150.
* Prephenate => 3-(4-Hydroxyphenyl)pyruvate. Prephenate + NAD+ <=> 3-(4-Hydroxyphenyl)pyruvate + CO2 + NADH + H+ (R01728, EC 1.3.1.12). Catalysed by prephenate dehydrogenase: FOZ74_00200.

This pathway is Novobiocin biosynthesis - Comamonas flocculans.
KEGG pathway cof00401
Class: Metabolism > Biosynthesis of other secondary metabolites
